One subsystem of AGORA2 Brevibacterium massiliense 5401308, a genome-scale metabolic model of Brevibacterium massiliense 5401308, version 2.01: 113 reactions and 85 genes.

1. 2-Demethylmenaquinone 8 uptake via ABC transporter
   2-Demethylmenaquinone 8 [extracellular space] + ATP [cytosol] + H2O [cytosol] => 2-Demethylmenaquinone 8 [cytosol] + ADP [cytosol] + H+ [cytosol] + phosphate [cytosol]

2. 3-Methyl-2-oxopentanoate transport via proton symport reversible
   3-methyl-2-oxopentanoate [extracellular space] + H+ [extracellular space] <=> 3-methyl-2-oxopentanoate [cytosol] + H+ [cytosol]

3. 4-aminobenzoic acid transport via proton symport
   4-Aminobenzoate [extracellular space] + H+ [extracellular space] => 4-Aminobenzoate [cytosol] + H+ [cytosol]

4. Acetoacetate Transport via Proton Symport
   Acetoacetate [extracellular space] + H+ [extracellular space] <=> Acetoacetate [cytosol] + H+ [cytosol]
   Genes: g.25151.CDS.1408 or g.25151.CDS.1986
   MetaNetX MNXR95207

5. acetate transporter
   Acetate [extracellular space] <=> Acetate [cytosol]

6. L-alanyl-L-aspartate transport via ABC system
   L-alanyl-L-aspartate [extracellular space] + ATP [cytosol] + H2O [cytosol] => ADP [cytosol] + L-alanyl-L-aspartate [cytosol] + H+ [cytosol] + phosphate [cytosol]
   Genes: g.25151.CDS.110 or (g.25151.CDS.1744 or g.25151.CDS.1387 or g.25151.CDS.1776 or g.25151.CDS.29) or g.25151.CDS.1173 or (g.25151.CDS.1209 or g.25151.CDS.1523 or g.25151.CDS.249)
   MetaNetX MNXR66728

7. L-alanyl-L-glutamine transport via ABC system
   L-alanyl-L-glutamine [extracellular space] + ATP [cytosol] + H2O [cytosol] => ADP [cytosol] + L-alanyl-L-glutamine [cytosol] + H+ [cytosol] + phosphate [cytosol]
   Genes: g.25151.CDS.110 or (g.25151.CDS.1744 or g.25151.CDS.1387 or g.25151.CDS.29 or g.25151.CDS.1776) or g.25151.CDS.1173 or (g.25151.CDS.249 or g.25151.CDS.1523 or g.25151.CDS.1209)
   MetaNetX MNXR66733

8. L-alanyl-L-glutamate transport via ABC system
   L-alanyl-L-glutamate [extracellular space] + ATP [cytosol] + H2O [cytosol] => ADP [cytosol] + L-alanyl-L-glutamate [cytosol] + H+ [cytosol] + phosphate [cytosol]
   Genes: g.25151.CDS.110 or (g.25151.CDS.1744 or g.25151.CDS.29 or g.25151.CDS.1776 or g.25151.CDS.1387) or g.25151.CDS.1173 or (g.25151.CDS.1523 or g.25151.CDS.249 or g.25151.CDS.1209)
   MetaNetX MNXR27782

9. L-alanylglycine transport via ABC system
   L-alanylglycine [extracellular space] + ATP [cytosol] + H2O [cytosol] => ADP [cytosol] + L-alanylglycine [cytosol] + H+ [cytosol] + phosphate [cytosol]
   Genes: g.25151.CDS.110 or (g.25151.CDS.1776 or g.25151.CDS.29 or g.25151.CDS.1387 or g.25151.CDS.1744) or g.25151.CDS.1173 or (g.25151.CDS.1523 or g.25151.CDS.249 or g.25151.CDS.1209)
   MetaNetX MNXR66734

10. L-alanyl-L-histidine transport via ABC system
   L-alanyl-L-histidine [extracellular space] + ATP [cytosol] + H2O [cytosol] => ADP [cytosol] + L-alanyl-L-histidine [cytosol] + H+ [cytosol] + phosphate [cytosol]
   Genes: g.25151.CDS.110 or (g.25151.CDS.1387 or g.25151.CDS.29 or g.25151.CDS.1776 or g.25151.CDS.1744) or g.25151.CDS.1173 or (g.25151.CDS.249 or g.25151.CDS.1523 or g.25151.CDS.1209)
   MetaNetX MNXR66735

11. L-alanyl-L-leucine transport via ABC system
   L-alanyl-L-leucine [extracellular space] + ATP [cytosol] + H2O [cytosol] => ADP [cytosol] + L-alanyl-L-leucine [cytosol] + H+ [cytosol] + phosphate [cytosol]
   Genes: g.25151.CDS.110 or (g.25151.CDS.1387 or g.25151.CDS.29 or g.25151.CDS.1776 or g.25151.CDS.1744) or g.25151.CDS.1173 or (g.25151.CDS.1209 or g.25151.CDS.1523 or g.25151.CDS.249)
   MetaNetX MNXR66736

12. L-alanyl-L-threonine transport via ABC system
   L-alanyl-L-threonine [extracellular space] + ATP [cytosol] + H2O [cytosol] => ADP [cytosol] + L-alanyl-L-threonine [cytosol] + H+ [cytosol] + phosphate [cytosol]
   Genes: g.25151.CDS.110 or (g.25151.CDS.1744 or g.25151.CDS.1387 or g.25151.CDS.29 or g.25151.CDS.1776) or g.25151.CDS.1173 or (g.25151.CDS.249 or g.25151.CDS.1523 or g.25151.CDS.1209)
   MetaNetX MNXR79909

13. L-Alanine Reversible Transport via Proton Symport
   L-alanine [extracellular space] + H+ [extracellular space] <=> L-alanine [cytosol] + H+ [cytosol]
   MetaNetX MNXR95704

14. L arginine transport in via proton symport
   L-arginine [extracellular space] + H+ [extracellular space] => L-arginine [cytosol] + H+ [cytosol]
   Genes: g.25151.CDS.976
   MetaNetX MNXR786

15. arsenobetaine transport in via ABC system
   Arsenobetaine [extracellular space] + ATP [cytosol] + H2O [cytosol] => ADP [cytosol] + Arsenobetaine [cytosol] + H+ [cytosol] + phosphate [cytosol]
   Genes: unknown gene and g.25151.CDS.754 and unknown gene
   MetaNetX MNXR79898

16. L-asparagine reversible transport via proton symport
   L-asparagine [extracellular space] + H+ [extracellular space] <=> L-asparagine [cytosol] + H+ [cytosol]
   MetaNetX MNXR849

17. Biotin transport via ABC system
   ATP [cytosol] + Biotin [extracellular space] + H2O [cytosol] => ADP [cytosol] + Biotin [cytosol] + H+ [cytosol] + phosphate [cytosol]
   Genes: 1176165.3.2036_17.peg or 1176165.3.2037_18.peg or 1176165.3.2038_16.peg
   MetaNetX MNXR27598

18. Butyrate transport via proton symport
   Butyrate [extracellular space] + H+ [extracellular space] => Butyrate [cytosol] + H+ [cytosol]
   Genes: g.25151.CDS.1408 or g.25151.CDS.1986

19. Calcium transport via proton antiport, irreversible
   calcium(2+) [extracellular space] + H+ [cytosol] => calcium(2+) [cytosol] + H+ [extracellular space]
   MetaNetX MNXR1036

20. cadmium transport out via ABC system, EC 3.6.3.3, 3.6.3.46
   ATP [cytosol] + Cadmium [cytosol] + H2O [cytosol] => ADP [cytosol] + Cadmium [extracellular space] + H+ [cytosol] + phosphate [cytosol]
   Genes: g.25151.CDS.1108 or g.25151.CDS.148 or g.25151.CDS.1552 or g.25151.CDS.403 or g.25151.CDS.399 or g.25151.CDS.1571
   MetaNetX MNXR19981

21. cadmium transport out via antiport, reversible
   Cadmium [cytosol] + H+ [extracellular space] + potassium [extracellular space] <=> Cadmium [extracellular space] + H+ [cytosol] + potassium [cytosol]
   Genes: g.25151.CDS.1963
   MetaNetX MNXR79902

22. potassium transport via uniport reversible (facilitated diffusion)
   potassium [extracellular space] <=> potassium [cytosol]
   MetaNetX MNXR3189

23. potassium proton antiporter irreversible
   H+ [extracellular space] + potassium [cytosol] => H+ [cytosol] + potassium [extracellular space]
   Genes: g.25151.CDS.517 or (g.25151.CDS.1086 or g.25151.CDS.1933 or g.25151.CDS.664)

24. Zinc transport out via antiport
   H+ [extracellular space] + potassium [extracellular space] + Zinc [cytosol] <=> H+ [cytosol] + potassium [cytosol] + Zinc [extracellular space]
   Genes: g.25151.CDS.1963
   MetaNetX MNXR27629

25. zinc transport via ABC system, EC 3.6.3.5
   ATP [cytosol] + H2O [cytosol] + Zinc [extracellular space] => ADP [cytosol] + H+ [cytosol] + phosphate [cytosol] + Zinc [cytosol]
   Genes: g.25151.CDS.950 and (g.25151.CDS.603 or g.25151.CDS.1337) and (g.25151.CDS.1275 or g.25151.CDS.861)
   MetaNetX MNXR5385

26. L-cysteinylglycine transport via ABC system
   ATP [cytosol] + L-cysteinylglycine [extracellular space] + H2O [cytosol] => ADP [cytosol] + L-cysteinylglycine [cytosol] + H+ [cytosol] + phosphate [cytosol]
   Genes: g.25151.CDS.110 or (g.25151.CDS.1776 or g.25151.CDS.29 or g.25151.CDS.1387 or g.25151.CDS.1744) or g.25151.CDS.1173 or (g.25151.CDS.1209 or g.25151.CDS.249 or g.25151.CDS.1523)
   MetaNetX MNXR1130

27. choline transport via proton symport, reversible
   Choline [extracellular space] + H+ [extracellular space] <=> Choline [cytosol] + H+ [cytosol]
   Genes: g.25151.CDS.1622 or g.25151.CDS.323 or g.25151.CDS.772
   MetaNetX MNXR1146

28. CO2 Transporter via Diffusion
   CO2 [extracellular space] <=> CO2 [cytosol]
   MetaNetX MNXR96810

29. cobalt transport in/out via permease (no H+)
   Co2+ [cytosol] <=> Co2+ [extracellular space]
   Genes: g.25151.CDS.1604
   MetaNetX MNXR82021

30. Crotono-betaine ABC transport
   ATP [cytosol] + crotonobetaine [extracellular space] + H2O [cytosol] => ADP [cytosol] + crotonobetaine [cytosol] + H+ [cytosol] + phosphate [cytosol]
   Genes: unknown gene and g.25151.CDS.754 and unknown gene
   MetaNetX MNXR1315

31. M-diaminopimelic acid ABC transport
   meso-2,6-Diaminoheptanedioate [extracellular space] + ATP [cytosol] + H2O [cytosol] => meso-2,6-Diaminoheptanedioate [cytosol] + ADP [cytosol] + H+ [cytosol] + phosphate [cytosol]
   MetaNetX MNXR1433

32. 2-dehydro-3-deoxy-D-gluconate transport via proton symport, reversible
   2-Dehydro-3-deoxy-D-gluconate [extracellular space] + H+ [extracellular space] <=> 2-Dehydro-3-deoxy-D-gluconate [cytosol] + H+ [cytosol]
   Genes: g.25151.CDS.1191
   MetaNetX MNXR1483

33. Gemcitabine (2,2-difluorodeoxycytidine) Purine nucleoside ABC transporter
   ATP [cytosol] + Gemcitabine [extracellular space] + H2O [cytosol] => ADP [cytosol] + Gemcitabine [cytosol] + H+ [cytosol] + phosphate [cytosol]

34. 2,2-Difluorodeoxyuridine export
   2,2-Difluorodeoxyuridine [cytosol] => 2,2-Difluorodeoxyuridine [extracellular space]

35. Deoxyribose transport via ABC system
   ATP [cytosol] + 2-deoxy-D-ribose [extracellular space] + H2O [cytosol] => ADP [cytosol] + 2-deoxy-D-ribose [cytosol] + H+ [cytosol] + phosphate [cytosol]
   Genes: (g.25151.CDS.1312 or g.25151.CDS.2032) and unknown genes
   MetaNetX MNXR53371

36. iron (II) transport via ABC system
   ATP [cytosol] + Fe2+ [extracellular space] + H2O [cytosol] => ADP [cytosol] + Fe2+ [cytosol] + H+ [cytosol] + phosphate [cytosol]
   MetaNetX MNXR2211

37. iron (III) transport via ABC system, EC 3.6.3.30
   ATP [cytosol] + Fe3+ [extracellular space] + H2O [cytosol] => ADP [cytosol] + Fe3+ [cytosol] + H+ [cytosol] + phosphate [cytosol]
   MetaNetX MNXR2227

38. Folate Transport via Proton Symport
   Folate [extracellular space] + H+ [extracellular space] <=> Folate [cytosol] + H+ [cytosol]
   MetaNetX MNXR99612

39. fumarate reversible transport via symport
   Fumarate [extracellular space] + H+ [extracellular space] <=> Fumarate [cytosol] + H+ [cytosol]
   Genes: g.25151.CDS.856
   MetaNetX MNXR2345

40. gbbtn[c] ABC transport
   ATP [cytosol] + gamma-butyrobetaine [extracellular space] + H2O [cytosol] => ADP [cytosol] + gamma-butyrobetaine [cytosol] + H+ [cytosol] + phosphate [cytosol]
   Genes: g.25151.CDS.754 and unknown genes
   MetaNetX MNXR93926

41. L-glutamate transport via proton symport, reversible
   L-glutamate [extracellular space] + H+ [extracellular space] <=> L-glutamate [cytosol] + H+ [cytosol]
   MetaNetX MNXR31615

42. Glycyl-L-asparagine transport via ABC system
   ATP [cytosol] + Glycyl-L-asparagine [extracellular space] + H2O [cytosol] => ADP [cytosol] + Glycyl-L-asparagine [cytosol] + H+ [cytosol] + phosphate [cytosol]
   Genes: g.25151.CDS.110 or (g.25151.CDS.1744 or g.25151.CDS.1387 or g.25151.CDS.29 or g.25151.CDS.1776) or g.25151.CDS.1173 or (g.25151.CDS.249 or g.25151.CDS.1523 or g.25151.CDS.1209)
   MetaNetX MNXR66738

43. Glycyl-L-aspartate transport via ABC system
   ATP [cytosol] + Glycyl-L-aspartate [extracellular space] + H2O [cytosol] => ADP [cytosol] + Glycyl-L-aspartate [cytosol] + H+ [cytosol] + phosphate [cytosol]
   Genes: g.25151.CDS.110 or (g.25151.CDS.1744 or g.25151.CDS.1776 or g.25151.CDS.29 or g.25151.CDS.1387) or g.25151.CDS.1173 or (g.25151.CDS.1209 or g.25151.CDS.249 or g.25151.CDS.1523)
   MetaNetX MNXR66732

44. Glycine betaine transport via ABC system
   ATP [cytosol] + glycine betaine [extracellular space] + H2O [cytosol] => ADP [cytosol] + glycine betaine [cytosol] + H+ [cytosol] + phosphate [cytosol]
   Genes: (g.25151.CDS.754 and unknown genes or g.25151.CDS.356
   MetaNetX MNXR2744

45. Gly-Cys ABC transporter
   ATP [cytosol] + Gly-Cys [extracellular space] + H2O [cytosol] => ADP [cytosol] + Gly-Cys [cytosol] + H+ [cytosol] + phosphate [cytosol]
   Genes: g.25151.CDS.110 or (g.25151.CDS.1744 or g.25151.CDS.1776 or g.25151.CDS.29 or g.25151.CDS.1387) or g.25151.CDS.1173 or (g.25151.CDS.1209 or g.25151.CDS.249 or g.25151.CDS.1523)
   MetaNetX MNXR29608

46. Glycyl-L-glutamine transport via ABC system
   ATP [cytosol] + Glycyl-L-glutamine [extracellular space] + H2O [cytosol] => ADP [cytosol] + Glycyl-L-glutamine [cytosol] + H+ [cytosol] + phosphate [cytosol]
   Genes: g.25151.CDS.110 or (g.25151.CDS.1744 or g.25151.CDS.1387 or g.25151.CDS.1776 or g.25151.CDS.29) or g.25151.CDS.1173 or (g.25151.CDS.1209 or g.25151.CDS.249 or g.25151.CDS.1523)
   MetaNetX MNXR66739

47. Glycyl-L-glutamate transport via ABC system
   ATP [cytosol] + Glycyl-L-glutamate [extracellular space] + H2O [cytosol] => ADP [cytosol] + Glycyl-L-glutamate [cytosol] + H+ [cytosol] + phosphate [cytosol]
   Genes: g.25151.CDS.110 or (g.25151.CDS.1776 or g.25151.CDS.29 or g.25151.CDS.1387 or g.25151.CDS.1744) or g.25151.CDS.1173 or (g.25151.CDS.1209 or g.25151.CDS.249 or g.25151.CDS.1523)
   MetaNetX MNXR66729

48. Transport of Glycylleucine by the Apical Pept1 Amino Acid Transporters
   Glycylleucine [extracellular space] + H+ [extracellular space] => Glycylleucine [cytosol] + H+ [cytosol]
   Genes: g.25151.CDS.110 or (g.25151.CDS.1744 or g.25151.CDS.1387 or g.25151.CDS.1776 or g.25151.CDS.29) or g.25151.CDS.1173 or (g.25151.CDS.1209 or g.25151.CDS.249 or g.25151.CDS.1523)
   MetaNetX MNXR100350

49. Glycyl-L-methionine transport via ABC system
   ATP [cytosol] + Glycyl-L-methionine [extracellular space] + H2O [cytosol] => ADP [cytosol] + Glycyl-L-methionine [cytosol] + H+ [cytosol] + phosphate [cytosol]
   Genes: g.25151.CDS.110 or (g.25151.CDS.1387 or g.25151.CDS.29 or g.25151.CDS.1776 or g.25151.CDS.1744) or g.25151.CDS.1173 or (g.25151.CDS.1209 or g.25151.CDS.249 or g.25151.CDS.1523)
   MetaNetX MNXR66730

50. Glycyl-L-phenylalanine transport via ABC system
   ATP [cytosol] + Glycylphenylalanine [extracellular space] + H2O [cytosol] => ADP [cytosol] + Glycylphenylalanine [cytosol] + H+ [cytosol] + phosphate [cytosol]
   Genes: g.25151.CDS.110 or (g.25151.CDS.1744 or g.25151.CDS.29 or g.25151.CDS.1776 or g.25151.CDS.1387) or g.25151.CDS.1173 or (g.25151.CDS.1209 or g.25151.CDS.249 or g.25151.CDS.1523)
   MetaNetX MNXR29610

51. Glycyl-L-proline transport via ABC system
   ATP [cytosol] + Glycylproline [extracellular space] + H2O [cytosol] => ADP [cytosol] + Glycylproline [cytosol] + H+ [cytosol] + phosphate [cytosol]
   Genes: g.25151.CDS.110 or (g.25151.CDS.1387 or g.25151.CDS.29 or g.25151.CDS.1776 or g.25151.CDS.1744) or g.25151.CDS.1173 or (g.25151.CDS.249 or g.25151.CDS.1523 or g.25151.CDS.1209)
   MetaNetX MNXR27780

52. Glycyl-L-tyrosine transport via ABC system
   ATP [cytosol] + Glycyl-L-tyrosine [extracellular space] + H2O [cytosol] => ADP [cytosol] + Glycyl-L-tyrosine [cytosol] + H+ [cytosol] + phosphate [cytosol]
   Genes: g.25151.CDS.110 or (g.25151.CDS.1744 or g.25151.CDS.1387 or g.25151.CDS.1776 or g.25151.CDS.29) or g.25151.CDS.1173 or (g.25151.CDS.249 or g.25151.CDS.1523 or g.25151.CDS.1209)
   MetaNetX MNXR29611

53. guanine transport in via proton symport
   Guanine [extracellular space] + H+ [extracellular space] => Guanine [cytosol] + H+ [cytosol]

54. H2O Transport via Diffusion
   H2O [extracellular space] <=> H2O [cytosol]
   MetaNetX MNXR98641

55. Heme transport via ABC system, EC 3.6.3.41
   ATP [cytosol] + H2O [cytosol] + Protoheme [extracellular space] => ADP [cytosol] + H+ [cytosol] + Protoheme [cytosol] + phosphate [cytosol]
   MetaNetX MNXR76153

56. Mercury (Hg+2) ABC transporter
   ATP [cytosol] + H2O [cytosol] + Hg2+ [cytosol] => ADP [cytosol] + H+ [cytosol] + Hg2+ [extracellular space] + phosphate [cytosol]
   Genes: g.25151.CDS.1108 or g.25151.CDS.148 or g.25151.CDS.1552 or g.25151.CDS.1571 or g.25151.CDS.399 or g.25151.CDS.403
   MetaNetX MNXR2956

57. Hydroxymethylpyrimidine transport via ABC
   4-Amino-5-hydroxymethyl-2-methylpyrimidine [extracellular space] + ATP [cytosol] + H2O [cytosol] => 4-Amino-5-hydroxymethyl-2-methylpyrimidine [cytosol] + ADP [cytosol] + H+ [cytosol] + phosphate [cytosol]
   Genes: 1176165.3.245_26.peg or 1176165.3.247_29.peg or 1176165.3.248_28.peg

58. Hypoxanthine transport irreversible
   Hypoxanthine [extracellular space] => Hypoxanthine [cytosol]
   Genes: g.25151.CDS.1513

59. L-isoleucine reversible transport via proton symport
   H+ [extracellular space] + L-isoleucine [extracellular space] <=> H+ [cytosol] + L-isoleucine [cytosol]
   Genes: g.25151.CDS.307
   MetaNetX MNXR3095

60. Transport of L-Isoleucine  via Sodium Symport
   L-isoleucine [extracellular space] + Sodium [extracellular space] => L-isoleucine [cytosol] + Sodium [cytosol]
   Genes: 1176165.3.327_27.peg
   MetaNetX MNXR100823

61. L-leucine reversible transport via proton symport
   H+ [extracellular space] + L-leucine [extracellular space] <=> H+ [cytosol] + L-leucine [cytosol]
   Genes: g.25151.CDS.307
   MetaNetX MNXR3223

62. Transport of L-Leucine via Sodium Symport
   L-leucine [extracellular space] + Sodium [extracellular space] => L-leucine [cytosol] + Sodium [cytosol]
   Genes: 1176165.3.327_27.peg
   MetaNetX MNXR101056

63. L-Lactate Reversible Transport via Proton Symport
   H+ [extracellular space] + L-lactate [extracellular space] <=> H+ [cytosol] + L-lactate [cytosol]
   Genes: g.25151.CDS.644
   MetaNetX MNXR101277

64. Transport of malonate [extraorganism-cytosol](secondary symport)
   Malonate [extracellular space] + Sodium [extracellular space] <=> Malonate [cytosol] + Sodium [cytosol]
   Genes: g.25151.CDS.351 and g.25151.CDS.218
   MetaNetX MNXR29440

65. L-methionyl-L-alanine transport via ABC system
   ATP [cytosol] + H2O [cytosol] + L-methionyl-L-alanine [extracellular space] => ADP [cytosol] + H+ [cytosol] + L-methionyl-L-alanine [cytosol] + phosphate [cytosol]
   Genes: g.25151.CDS.110 or (g.25151.CDS.1744 or g.25151.CDS.1776 or g.25151.CDS.29 or g.25151.CDS.1387) or g.25151.CDS.1173 or (g.25151.CDS.1209 or g.25151.CDS.249 or g.25151.CDS.1523)
   MetaNetX MNXR79907

66. D-methionine transport via ABC system
   ATP [cytosol] + H2O [cytosol] + D-Methionine [extracellular space] => ADP [cytosol] + H+ [cytosol] + D-Methionine [cytosol] + phosphate [cytosol]
   Genes: (g.25151.CDS.1015 or g.25151.CDS.2016) and (g.25151.CDS.1624 or g.25151.CDS.2082) and unknown gene
   MetaNetX MNXR3489

67. L-methionine S-oxide transport via ABC system
   ATP [cytosol] + H2O [cytosol] + L-Methionine Sulfoxide [extracellular space] => ADP [cytosol] + H+ [cytosol] + L-Methionine Sulfoxide [cytosol] + phosphate [cytosol]
   Genes: (g.25151.CDS.1624 or g.25151.CDS.2082) and (g.25151.CDS.1015 or g.25151.CDS.2016) and unknown gene
   MetaNetX MNXR3496

68. L-methionine R-oxide transport via ABC system
   ATP [cytosol] + H2O [cytosol] + L-methionine-R-sulfoxide [extracellular space] => ADP [cytosol] + H+ [cytosol] + L-methionine-R-sulfoxide [cytosol] + phosphate [cytosol]
   Genes: (g.25151.CDS.1624 or g.25151.CDS.2082) and (g.25151.CDS.2016 or g.25151.CDS.1015) and unknown gene
   MetaNetX MNXR27805

69. L-methionine transport via ABC system
   ATP [cytosol] + H2O [cytosol] + L-methionine [extracellular space] => ADP [cytosol] + H+ [cytosol] + L-methionine [cytosol] + phosphate [cytosol]
   Genes: 1176165.3.1918_25.peg or 1176165.3.1919_24.peg or 1176165.3.1920_23.peg or 1176165.3.2024_25.peg or 1176165.3.2070_23.peg or 1176165.3.2071_24.peg
   MetaNetX MNXR3503

70. Menaquinone Secretion/ Uptake (Menaquinone 8)
   Menaquinone 8 [cytosol] <=> Menaquinone 8 [extracellular space]

71. manganese transport via ABC system, EC 3.6.3.35
   ATP [cytosol] + H2O [cytosol] + Mn2+ [extracellular space] => ADP [cytosol] + H+ [cytosol] + Mn2+ [cytosol] + phosphate [cytosol]
   Genes: (g.25151.CDS.1323 or g.25151.CDS.1600) and (g.25151.CDS.1195 or g.25151.CDS.1562) and (g.25151.CDS.1815 or g.25151.CDS.1075) and (g.25151.CDS.1798 or g.25151.CDS.1229)
   MetaNetX MNXR19986

72. manganese transport in via proton symport
   H+ [extracellular space] + Mn2+ [extracellular space] => H+ [cytosol] + Mn2+ [cytosol]
   Genes: g.25151.CDS.707 or g.25151.CDS.1239
   MetaNetX MNXR69476

73. Nicotinic acid transport by proton symport reversible
   H+ [cytosol] + Nicotinate [cytosol] <=> H+ [extracellular space] + Nicotinate [extracellular space]

74. Transport of Ammonium ion, EC 3.2.1.18
   Ammonium [extracellular space] <=> Ammonium [cytosol]
   MetaNetX MNXR82602

75. O2 Transport (Diffusion)
   O2 [extracellular space] <=> O2 [cytosol]
   MetaNetX MNXR102090

76. Fatty Acid Transport via Diffusion
   octadecanoate (n-C18:0) [extracellular space] <=> octadecanoate (n-C18:0) [cytosol]
   MetaNetX MNXR3942

77. Oxalate secretion by diffusion
   oxalate(2-) [cytosol] => oxalate(2-) [extracellular space]

78. Lead (Pb+2) ABC transporter
   ATP [cytosol] + H2O [cytosol] + Lead [cytosol] => ADP [cytosol] + H+ [cytosol] + Lead [extracellular space] + phosphate [cytosol]
   Genes: g.25151.CDS.1571 or g.25151.CDS.399 or g.25151.CDS.403 or g.25151.CDS.1108 or g.25151.CDS.1552 or g.25151.CDS.148
   MetaNetX MNXR94339

79. L-phenylalanine reversible transport via proton symport
   H+ [extracellular space] + L-phenylalanine [extracellular space] <=> H+ [cytosol] + L-phenylalanine [cytosol]
   Genes: 1176165.3.1777_17.peg
   MetaNetX MNXR29122

80. phosphate transport via ABC system, EC 3.6.3.27
   ATP [cytosol] + H2O [cytosol] + phosphate [extracellular space] => ADP [cytosol] + H+ [cytosol] + 2 phosphate [cytosol]
   Genes: g.25151.CDS.1489 and g.25151.CDS.1192 and g.25151.CDS.1492 and g.25151.CDS.1268
   MetaNetX MNXR4293

81. Transport of Orthophosphate, EC 3.2.1.18
   H+ [extracellular space] + phosphate [extracellular space] <=> H+ [cytosol] + phosphate [cytosol]
   Genes: g.25151.CDS.1040 or g.25151.CDS.1171 or g.25151.CDS.1388
   MetaNetX MNXR4295

82. Diphosphate export via proton symport
   H+ [cytosol] + Diphosphate [cytosol] => H+ [extracellular space] + Diphosphate [extracellular space]
   Genes: g.25151.CDS.1171 or g.25151.CDS.1040 or g.25151.CDS.1388
   MetaNetX MNXR29077

83. Transport of Proline via Pat4
   L-proline [extracellular space] <=> L-proline [cytosol]
   Genes: g.25151.CDS.1962
   MetaNetX MNXR4457

84. L-proline transport via ABC system
   ATP [cytosol] + H2O [cytosol] + L-proline [extracellular space] => ADP [cytosol] + H+ [cytosol] + phosphate [cytosol] + L-proline [cytosol]
   Genes: g.25151.CDS.356
   MetaNetX MNXR4453

85. L proline transport in via proton symport
   H+ [extracellular space] + L-proline [extracellular space] => H+ [cytosol] + L-proline [cytosol]
   Genes: g.25151.CDS.1962

86. Na+/Proline-L Symporter
   Sodium [extracellular space] + L-proline [extracellular space] => Sodium [cytosol] + L-proline [cytosol]
   Genes: g.25151.CDS.336
   MetaNetX MNXR103197

87. Pyridoxamine transport via ECF transporter
   ATP [cytosol] + H2O [cytosol] + Pyridoxamine [extracellular space] => ADP [cytosol] + H+ [cytosol] + phosphate [cytosol] + Pyridoxamine [cytosol]

88. Pyridoxine transport via ECF transporter
   ATP [cytosol] + H2O [cytosol] + Pyridoxine [extracellular space] => ADP [cytosol] + H+ [cytosol] + phosphate [cytosol] + Pyridoxine [cytosol]

89. Pyridoxal transport via ECF transporter
   ATP [cytosol] + H2O [cytosol] + Pyridoxal [extracellular space] => ADP [cytosol] + H+ [cytosol] + phosphate [cytosol] + Pyridoxal [cytosol]

90. Transport of Pyruvate Reversible via Proton Symport
   H+ [extracellular space] + Pyruvate [extracellular space] <=> H+ [cytosol] + Pyruvate [cytosol]

91. Ubiquinone-8 uptake via ABC transporter
   ATP [cytosol] + H2O [cytosol] + Ubiquinone-8 [extracellular space] => ADP [cytosol] + H+ [cytosol] + phosphate [cytosol] + Ubiquinone-8 [cytosol]

92. L-serine reversible transport via proton symport
   H+ [extracellular space] + L-serine [extracellular space] <=> H+ [cytosol] + L-serine [cytosol]
   MetaNetX MNXR104352

93. Siroheme transport via ABC system
   ATP [cytosol] + H2O [cytosol] + Siroheme [extracellular space] => ADP [cytosol] + H+ [cytosol] + phosphate [cytosol] + Siroheme [cytosol]

94. sulfate transport in via proton symport
   H+ [extracellular space] + sulfate [extracellular space] <=> H+ [cytosol] + sulfate [cytosol]
   Genes: g.25151.CDS.717 or g.25151.CDS.709
   MetaNetX MNXR4870

95. spermidine transport via ABC system, EC 3.6.3.31
   ATP [cytosol] + H2O [cytosol] + Spermidine [extracellular space] => ADP [cytosol] + H+ [cytosol] + phosphate [cytosol] + Spermidine [cytosol]
   MetaNetX MNXR29075

96. succinate transport via proton symport
   H+ [extracellular space] + Succinate [extracellular space] <=> H+ [cytosol] + Succinate [cytosol]
   MetaNetX MNXR4949

97. Thymidine Transport in via Proton Symport Reversible
   H+ [extracellular space] + Thymidine [extracellular space] <=> H+ [cytosol] + Thymidine [cytosol]
   MetaNetX MNXR5042

98. thiamine transport via ABC system
   ATP [cytosol] + H2O [cytosol] + Thiamin [extracellular space] => ADP [cytosol] + H+ [cytosol] + phosphate [cytosol] + Thiamin [cytosol]
   Genes: g.25151.CDS.384 and g.25151.CDS.819 and unknown gene
   MetaNetX MNXR5051

99. L-tryptophan reversible transport via proton symport
   H+ [extracellular space] + L-tryptophan [extracellular space] <=> H+ [cytosol] + L-tryptophan [cytosol]
   Genes: 1176165.3.1777_17.peg
   MetaNetX MNXR5145

100. L-tyrosine reversible transport via proton symport
   H+ [extracellular space] + L-tyrosine [extracellular space] <=> H+ [cytosol] + L-tyrosine [cytosol]
   Genes: 1176165.3.1777_17.peg
   MetaNetX MNXR5180

101. uracil transport in via proton symport
   H+ [extracellular space] + uracil [extracellular space] => H+ [cytosol] + uracil [cytosol]

102. L-valine reversible transport via proton symport
   H+ [extracellular space] + L-valine [extracellular space] <=> H+ [cytosol] + L-valine [cytosol]
   Genes: g.25151.CDS.307
   MetaNetX MNXR5323

103. L-Valine Transport in via Sodium Symport
   Sodium [extracellular space] + L-valine [extracellular space] => Sodium [cytosol] + L-valine [cytosol]
   Genes: 1176165.3.327_27.peg
   MetaNetX MNXR105189

104. Postulated Transport Reaction
   Riboflavin [extracellular space] <=> Riboflavin [cytosol]
   Genes: 1176165.3.1107.peg
   MetaNetX MNXR104033

105. Major Facilitator(MFS) TCDB:2.A.1.14.6
   Chloride [extracellular space] <=> Chloride [cytosol]
   MetaNetX MNXR1218

106. Copper transport via ABC system, EC 3.6.3.4
   ATP [cytosol] + Cu2+ [extracellular space] + H2O [cytosol] => ADP [cytosol] + Cu2+ [cytosol] + H+ [cytosol] + phosphate [cytosol]
   Genes: g.25151.CDS.148 or g.25151.CDS.1552 or g.25151.CDS.1108 or g.25151.CDS.1571 or g.25151.CDS.403 or g.25151.CDS.399
   MetaNetX MNXR19990

107. Copper export via ATPase, EC 3.6.3, 3.6.3.4
   ATP [cytosol] + Cu2+ [cytosol] + H2O [cytosol] => ADP [cytosol] + Cu2+ [extracellular space] + H+ [cytosol] + phosphate [cytosol]
   Genes: g.25151.CDS.1552 or g.25151.CDS.148 or g.25151.CDS.1108 or g.25151.CDS.403 or g.25151.CDS.399 or g.25151.CDS.1571
   MetaNetX MNXR19990

108. magnesium transport via ABC system, EC 3.6.3.2
   ATP [cytosol] + H2O [cytosol] + magnesium [extracellular space] => ADP [cytosol] + H+ [cytosol] + magnesium [cytosol] + phosphate [cytosol]
   MetaNetX MNXR3513

109. magnesium transport in/out via permease (no H+)
   magnesium [cytosol] <=> magnesium [extracellular space]
   Genes: g.25151.CDS.1604
   MetaNetX MNXR3516

110. propionate transport in via proton symport irreversible
   H+ [extracellular space] + Propionate [extracellular space] => H+ [cytosol] + Propionate [cytosol]

111. Propionate transport via proton symport reversible
   H+ [cytosol] + Propionate [cytosol] <=> H+ [extracellular space] + Propionate [extracellular space]

112. D-ribose transport out via ABC system
   ATP [cytosol] + H2O [cytosol] + D-ribose [cytosol] => ADP [cytosol] + H+ [cytosol] + phosphate [cytosol] + D-ribose [extracellular space]
   Genes: unknown genes and (g.25151.CDS.2032 or g.25151.CDS.1312) and unknown gene
   MetaNetX MNXR69860

113. D-ribose transport via ABC system, EC 3.6.3.17
   ATP [cytosol] + H2O [cytosol] + D-ribose [extracellular space] => ADP [cytosol] + H+ [cytosol] + phosphate [cytosol] + D-ribose [cytosol]
   Genes: unknown genes and (g.25151.CDS.2032 or g.25151.CDS.1312) and unknown gene
   MetaNetX MNXR69860

Genes: g.25151.CDS.1408, g.25151.CDS.1986, g.25151.CDS.110, g.25151.CDS.1744, g.25151.CDS.1387, g.25151.CDS.1776, g.25151.CDS.29, g.25151.CDS.1173, g.25151.CDS.1209, g.25151.CDS.1523, g.25151.CDS.249, g.25151.CDS.976, g.25151.CDS.754, 1176165.3.2036_17.peg, 1176165.3.2037_18.peg, 1176165.3.2038_16.peg, g.25151.CDS.1108, g.25151.CDS.148, g.25151.CDS.1552, g.25151.CDS.403, g.25151.CDS.399, g.25151.CDS.1571, g.25151.CDS.1963, g.25151.CDS.1622, g.25151.CDS.323, g.25151.CDS.772, g.25151.CDS.1604, g.25151.CDS.1191, g.25151.CDS.1312, g.25151.CDS.2032, g.25151.CDS.856, g.25151.CDS.356, 1176165.3.245_26.peg, 1176165.3.247_29.peg, 1176165.3.248_28.peg, g.25151.CDS.1513, g.25151.CDS.307, 1176165.3.327_27.peg, g.25151.CDS.517, g.25151.CDS.1086, g.25151.CDS.1933, g.25151.CDS.664, g.25151.CDS.644, g.25151.CDS.351, g.25151.CDS.218, g.25151.CDS.1015, g.25151.CDS.2016, g.25151.CDS.1624, g.25151.CDS.2082, 1176165.3.1918_25.peg, 1176165.3.1919_24.peg, 1176165.3.1920_23.peg, 1176165.3.2024_25.peg, 1176165.3.2070_23.peg, 1176165.3.2071_24.peg, g.25151.CDS.1323, g.25151.CDS.1600, g.25151.CDS.1195, g.25151.CDS.1562, g.25151.CDS.1815, g.25151.CDS.1075, g.25151.CDS.1798, g.25151.CDS.1229, g.25151.CDS.707, g.25151.CDS.1239, 1176165.3.1777_17.peg, g.25151.CDS.1489, g.25151.CDS.1192, g.25151.CDS.1492, g.25151.CDS.1268, g.25151.CDS.1040, g.25151.CDS.1171, g.25151.CDS.1388, g.25151.CDS.1962, g.25151.CDS.336, g.25151.CDS.717, g.25151.CDS.709, g.25151.CDS.384, g.25151.CDS.819, g.25151.CDS.950, g.25151.CDS.603, g.25151.CDS.1337, g.25151.CDS.1275, g.25151.CDS.861, 1176165.3.1107.peg

Subsystem: Transport, extracellular